Peroxisome - Clostridium carboxidivorans
KEGG pathway cck04146
Organism: Clostridium carboxidivorans (Prokaryotes > Bacteria > Clostridia > Clostridium)
Derived from the reference map by orthology, which does not show that the pathway is active here.
Class: Cellular Processes > Transport and catabolism

Genes
Ccar_01595: AMP-dependent synthetase [K01897; EC 6.2.1.3]
Ccar_09955: NUDIX hydrolase [K03426; EC 3.6.1.22]
Ccar_20950: DNA mismatch repair protein MutT [K03426; EC 3.6.1.22]
Ccar_14460: hydroxymethylglutaryl-CoA lyase [K01640; EC 4.1.3.4]
Ccar_01215: amino acid ABC transporter substrate-binding protein [K04564; EC 1.15.1.1]
